L-isoleucine biosynthesis in Pacificibacter marinus

Class: Amino-acid biosynthesis. Proteins placed by automatic annotation (unreviewed entries).

Sub-pathway: 2-oxobutanoate from L-threonine
Step 1 of 1: threonine ammonia-lyase (EC 4.3.1.19). Genes: ilvA (PAM7971_02622, A0A1Y5T4J0)
  L-threonine = 2-oxobutanoate + NH4(+) [RHEA:22108]

Sub-pathway: 2-oxobutanoate from pyruvate
Step 1 of 3: (R)-citramalate synthase (EC 2.3.3.21). Genes: leuA_2 (PAM7971_02703, A0A1Y5T5R7)
  pyruvate + acetyl-CoA + H2O = (3R)-citramalate + CoA + H(+) [RHEA:19045]

Sub-pathway: L-isoleucine from 2-oxobutanoate
Step 1 of 4: acetolactate synthase (EC 2.2.1.6). Genes: ilvH (PAM7971_02472, A0A1Y5SX12), ilvI (PAM7971_02471, A0A1Y5SYV7)
  2 pyruvate + H(+) = (2S)-2-acetolactate + CO2 [RHEA:25249]
Step 2 of 4: ketol-acid reductoisomerase (NADP(+)) (EC 1.1.1.86); ketol-acid reductoisomerase [NAD(P)(+)] (EC 1.1.1.383). Genes: ilvC (PAM7971_02195, A0A1Y5SPN7)
  (2R)-2,3-dihydroxy-3-methylbutanoate + NADP(+) = (2S)-2-acetolactate + NADPH + H(+) [RHEA:22068]
  (2R,3R)-2,3-dihydroxy-3-methylpentanoate + NADP(+) = (S)-2-ethyl-2-hydroxy-3-oxobutanoate + NADPH + H(+) [RHEA:13493]
Step 3 of 4: dihydroxy-acid dehydratase (EC 4.2.1.9). Genes: ilvD (PAM7971_03150, A0A1Y5TG24)
  (2R)-2,3-dihydroxy-3-methylbutanoate = 3-methyl-2-oxobutanoate + H2O [RHEA:24809]
  (2R,3R)-2,3-dihydroxy-3-methylpentanoate = (S)-3-methyl-2-oxopentanoate + H2O [RHEA:27694]
Step 4 of 4: branched-chain-amino-acid transaminase (EC 2.6.1.42). Genes: ilvE_2 (PAM7971_03127, A0A1Y5TFM2)
  L-leucine + 2-oxoglutarate = 4-methyl-2-oxopentanoate + L-glutamate [RHEA:18321]
  L-isoleucine + 2-oxoglutarate = (S)-3-methyl-2-oxopentanoate + L-glutamate [RHEA:24801]
  L-valine + 2-oxoglutarate = 3-methyl-2-oxobutanoate + L-glutamate [RHEA:24813]
